Organism: Ursus americanus. Proteins placed by automatic annotation (unreviewed entries).

Sub-pathway: XMP from IMP
Step 1 of 1: IMP dehydrogenase (EC 1.1.1.205). Genes: IMPDH1 (A0A452QSY0), IMPDH2 (A0A452RTJ2)
  IMP + NAD(+) + H2O = XMP + NADH + H(+) [RHEA:11708]

Pathway: XMP biosynthesis via de novo pathway (purine metabolism) in Ursus americanus.
